Pathway: cGMP-PKG signaling pathway - Ornithorhynchus anatinus (platypus)
KEGG pathway oaa04022
Organism: Ornithorhynchus anatinus (platypus) (Eukaryotes > Animals > Mammals > Monotremata)
Derived from the reference map by orthology, which does not show that the pathway is active here.
Class: Environmental Information Processing > Signal transduction

Cyclic GMP (cGMP) is the intracellular second messenger that mediates the action of nitric oxide (NO) and natriuretic peptides (NPs), regulating a broad array of physiologic processes. The elevated intracellular cGMP level exerts its physiological action through two forms of cGMP-dependent protein kinase (PKG), cGMP-regulated phosphodiesterases (PDE2, PDE3) and cGMP-gated cation channels, among which PKGs might be the primary mediator. PKG1 isoform-specific activation of established substrates leads to reduction of cytosolic calcium concentration and/or decrease in the sensitivity of myofilaments to Ca2+ (Ca2+-desensitization), resulting in smooth muscle relaxation. In cardiac myocyte, PKG directly phosphorylates a member of the transient potential receptor canonical channel family, TRPC6, suppressing this nonselective ion channel's Ca2+ conductance, G-alpha-q agonist-induced NFAT activation, and myocyte hypertrophic responses. PKG also opens mitochondrial ATP-sensitive K+ (mitoKATP) channels and subsequent release of ROS triggers cardioprotection.

Interactions and regulation (reference wiring, genes placed by orthology)
* Key: -> activation, -| inhibition, => induced expression, =| repressed expression, --- binding, -+- dissociation, ..> indirect effect, -/- lost interaction, ... state change.
* AGTR1 group (AGTR1, EDNRA, EDNRB, ADRA1A, ADRA1B, ADRA1D, ADRA2A, ADRA2B, ADRA2C, 100084359 [EDNRB], 100082368 [ADRA2A]) -> GNA11 group (GNA11, 100080691 [GNAQ], 100080718 [GNAQ], 114808753 [GNA11]); GNA12/GNA13/100078905 [GNA13]
* AGTR1 group -> TRPC6 (indirect effect)
* GNA11 group -> PLCB1 group (PLCB1, PLCB3, PLCB4, PLCB2)
* PLCB1 group -> D-myo-Inositol 1,4,5-trisphosphate
* D-myo-Inositol 1,4,5-trisphosphate -> ITPR1 group (ITPR1, ITPR2, ITPR3, 100681668 [ITPR1])
* GNA12/GNA13/100078905 [GNA13] -> RHOA/100079193 [RHOA] (indirect effect)
* RHOA/100079193 [RHOA] -> ROCK2/ROCK1
* ROCK2/ROCK1 -| PPP1CC group (PPP1CC, PPP1CB, PPP1CA, PPP1R12A) (phosphorylation)
* PPP1CC group -| MYL9 (phosphorylation)
* PPP3CB group (PPP3CB, PPP3CA, PPP3CC, PPP3R1, CHP1, 100080461 [PPP3C], 100084594 [PPP3C]) -> NFATC3 group (NFATC3, NFATC2, NFATC1, NFAT5, NFATC4, 100093569 [NFATC1]) (dephosphorylation)
* NFATC3 group --- MEF2A group (MEF2A, MEF2B, MEF2C, MEF2D); the complex of GATA4 + SRF/100088206 [SRF]
* NFATC3 group => MYH6/100088789 [MYH6_7]; NPPB; TRPC6
* Calcium cation -> CALM1 group (CALM1, CALM2, CALML4, CALM3, CALML3, 100085924 [CALM], 103165382 [CALM])
* CALM1 group -> MYLK4/MYLK/MYLK3
* MYLK4/MYLK/MYLK3 -> MYL9 (phosphorylation)
* NPPA -> NPR1
* NPR1 -> 3',5'-Cyclic GMP
* 3',5'-Cyclic GMP -> PRKG1/PRKG2/100075531 [PRKG1]; CNGA1/CNGB1; 100085552 [PDE2A]
* 3',5'-Cyclic GMP -| PDE3A/PDE3B
* PRKG1/PRKG2/100075531 [PRKG1] -> SLC8A1/SLC8A3/SLC8A2; ATP1A3 group (ATP1A3, ATP1A1, ATP1B3, ATP1B4, ATP1B1, ATP1B2, 100083795 [ATP1A], 103166927 [ATP1A]); ATP2B1 group (ATP2B1, ATP2B2, ATP2B3, ATP2B4, 100077867 [ATP2B])
* PRKG1/PRKG2/100075531 [PRKG1] -> PRKCE (indirect effect)
* PRKG1/PRKG2/100075531 [PRKG1] -> KCNMA1 group (KCNMA1, KCNU1, KCNMB1, KCNMB2, KCNMB3, KCNMB4); RGS2; GTF2I/GTF2IRD1; IRAG1; PLN; CREB1 group (CREB1, ATF2, ATF4, CREB3L1, CREB3L3, CREB3L2, CREB3, CREB5, ATF6B); BAD; VASP; RAF1; PPP1CC group (phosphorylation)
* PRKG1/PRKG2/100075531 [PRKG1] -| TRPC6; CACNA1C group (CACNA1C, CACNA1D, CACNA1F, CACNA1S); PLCB1 group (phosphorylation)
* RGS2 -| GNA11 group (indirect effect)
* KCNMA1 group -| CACNA1C group
* IRAG1 -| ITPR1 group
* PLN --- ATP2A2/ATP2A3/ATP2A1
* PRKCE -> KCNJ8
* RAF1 -> MAP2K1/MAP2K2 (phosphorylation)
* MAP2K1/MAP2K2 -> MAPK1/MAPK3 (phosphorylation)
* NPPB -> NPR1
* NPPC -> NPR2/100078016 [NPR2]
* NPR2/100078016 [NPR2] -> 3',5'-Cyclic GMP
* ADCY1 group (ADCY1, ADCY2, ADCY3, ADCY4, ADCY5, ADCY6, ADCY7, ADCY8, ADCY9) -> 3',5'-Cyclic AMP
* Hydrogen peroxide -> PRKCE (indirect effect)
* PRKCE -| VDAC1 group (VDAC1, VDAC2, VDAC3, SLC25A5, SLC25A4, SLC25A31, PPIF)
* INS -> INSR
* INSR -> IRS1 group (IRS1, IRS2, 100073710 [IRS1], 114808089 [IRS3])
* IRS1 group -> PIK3CG/PIK3R5/PIK3R6
* PIK3CG/PIK3R5/PIK3R6 -> AKT1/AKT3/AKT2
* AKT1/AKT3/AKT2 -> NOS3 (phosphorylation)
* NOS3 -> Nitric oxide
* Nitric oxide -> GUCY1A1 group (GUCY1A1, GUCY1A2, GUCY1B1, 100082922 [GUCY1B])
* GUCY1A1 group -> 3',5'-Cyclic GMP
* KNG1 -> BDKRB2
* BDKRB2 -> GNAI1/GNAI2/GNAI3
* GNAI1/GNAI2/GNAI3 -> PIK3CG/PIK3R5/PIK3R6
* Adenosine -> ADORA1/ADORA3/100681636 [ADORA1]
* ADORA1/ADORA3/100681636 [ADORA1] -> GNAI1/GNAI2/GNAI3
* ADRB1 group (ADRB1, ADRB2, ADRB3, 107547780 [ADRB3]) -> GNAI1/GNAI2/GNAI3
* GNAI1/GNAI2/GNAI3 -> NOS3

Genes
* MYLK4 (100079091): myosin light chain kinase family member 4-like [K00907; EC 2.7.11.18]
* MYLK (100091283): myosin light chain kinase [K00907; EC 2.7.11.18]
* MYLK3 (100092442): putative myosin light chain kinase 3-like [K00907; EC 2.7.11.18]
* 100083795: sodium/potassium-transporting ATPase subunit alpha-2 isoform X1 [K01539; EC 7.2.2.13]
* ATP1A3 (100088125): LOW QUALITY PROTEIN: sodium/potassium-transporting ATPase subunit alpha-3 [K01539; EC 7.2.2.13]
* ATP1A1 (100088592): sodium/potassium-transporting ATPase subunit alpha-1 [K01539; EC 7.2.2.13]
* 103166927: sodium/potassium-transporting ATPase subunit alpha-2-like isoform X1 [K01539; EC 7.2.2.13]
* ATP1B3 (100078595): sodium/potassium-transporting ATPase subunit beta-3-like [K01540]
* ATP1B4 (100079079): protein ATP1B4-like [K01540]
* ATP1B1 (100083662): sodium/potassium-transporting ATPase subunit beta-1-like [K01540]
* ATP1B2 (114808215): sodium/potassium-transporting ATPase subunit beta-2 [K01540]
* BAD (114810030): bcl2-associated agonist of cell death [K02158]
* CALM1 (100075369): calmodulin-like [K02183]
* CALM2 (100083509): calmodulin-2 [K02183]
* CALML4 (100085837): calmodulin-like protein 4 isoform X1 [K02183]
* 100085924: uncharacterized LOC100085924 [K02183]
* 103165382: calmodulin-A-like [K02183]
* CALM3 (114812128): calmodulin-3 [K02183]
* CALML3 (114816270): calmodulin-like protein 3 [K02183]
* GTF2I (100079439): general transcription factor IIi [K03121]
* GTF2IRD1 (100082193): GTF2I repeat domain containing 1 [K03121]
* KNG1 (100680799): kininogen-1-like [K03898]
* BDKRB2 (100081132): B2 bradykinin receptor-like [K03916]
* ADRA1A (100680572): alpha-1A adrenergic receptor-like [K04135]
* ADRA1B (100074819): adrenoceptor alpha 1B [K04136]
* ADRA1D (103169047): alpha-1D adrenergic receptor [K04137]
* 100082368: uncharacterized LOC100082368 [K04138]
* ADRA2A (114817287): adrenergic receptor alpha-2A [K04138]
* ADRA2B (100084448): adrenoceptor alpha 2B [K04139]
* ADRA2C (100090717): alpha-2C adrenergic receptor-like [K04140]
* ADRB1 (100082919): beta-1 adrenergic receptor-like [K04141]
* ADRB2 (100086303): beta-2 adrenergic receptor [K04142]
* 107547780: adrenergic receptor beta-3 [K04143]
* ADRB3 (120638401): beta-3 adrenergic receptor [K04143]
* AGTR1 (100077014): type-1 angiotensin II receptor-like [K04166]
* EDNRA (100079418): endothelin receptor type A [K04197]
* 100084359: endothelin B receptor-like [K04198]
* EDNRB (103170233): endothelin receptor type B [K04198]
* 100681636: adenosine receptor A1-like [K04265]
* ADORA1 (107547061): adenosine receptor A1 [K04265]
* ADORA3 (100087937): adenosine receptor A3-like [K04268]
* GNA12 (100082592): guanine nucleotide-binding protein subunit alpha-12-like [K04346]
* PPP3CB (100073776): protein phosphatase 3, catalytic subunit, beta isozyme [K04348; EC 3.1.3.16]
* 100080461: calcineurin subunit A-like [K04348; EC 3.1.3.16]
* PPP3CA (100083890): protein phosphatase 3, catalytic subunit, alpha isozyme [K04348; EC 3.1.3.16]
* 100084594: calcineurin subunit A-like [K04348; EC 3.1.3.16]
* PPP3CC (100087467): protein phosphatase 3, catalytic subunit, gamma isozyme [K04348; EC 3.1.3.16]
* RAF1 (100089456): RAF proto-oncogene serine/threonine-protein kinase-like [K04366; EC 2.7.11.1]
* MAP2K1 (100080362): dual specificity mitogen-activated protein kinase kinase 1-like [K04368; EC 2.7.12.2]
* MAP2K2 (100087942): dual specificity mitogen-activated protein kinase kinase 2-like [K04369; EC 2.7.12.2]
* MAPK1 (100085480): mitogen-activated protein kinase 1-like [K04371; EC 2.7.11.24]
* MAPK3 (100086487): mitogen-activated protein kinase 3 [K04371; EC 2.7.11.24]
* ATF4 (100089902): cyclic AMP-dependent transcription factor ATF-4-like [K04374]
* 100088206: serum response factor-like [K04378]
* SRF (107547429): serum response factor [K04378]
* NFATC3 (100073470): nuclear factor of activated T-cells, cytoplasmic, calcineurin-dependent 3 [K04446, K17333]
* NFATC2 (100077893): nuclear factor of activated T-cells, cytoplasmic, calcineurin-dependent 2 [K04446, K17332]
* NFATC1 (100078396): nuclear factor of activated T-cells [K04446]
* NFAT5 (100079055): nuclear factor of activated T-cells 5, tonicity-responsive [K04446]
* 100093569: nuclear factor of activated T-cells [K04446]
* ATF2 (100077942): activating transcription factor 2 [K04450]
* MEF2C (100079500): myocyte enhancer factor 2C [K04454]
* AKT1 (100081473): RAC-alpha serine/threonine-protein kinase-like [K04456; EC 2.7.11.1]
* AKT3 (100083320): RAC-gamma serine/threonine-protein kinase-like [K04456; EC 2.7.11.1]
* AKT2 (100090267): RAC-beta serine/threonine-protein kinase isoform X2 [K04456; EC 2.7.11.1]
* RHOA (100073519): transforming protein RhoA-like [K04513]
* 100079193: transforming protein RhoA-like [K04513]
* ROCK2 (100073941): rho-associated protein kinase 2-like [K04514, K17388; EC 2.7.11.39, 2.7.11.39]
* ROCK1 (100079648): rho-associated protein kinase 1 [K04514; EC 2.7.11.39]
* INS (114810063): insulin [K04526]
* INSR (100079104): insulin receptor [K04527; EC 2.7.10.1]
* GNAI1 (100075665): guanine nucleotide-binding protein G(i) subunit alpha-1-like [K04630]
* GNAI2 (100077742): guanine nucleotide-binding protein G(i) subunit alpha-2 isoform X1 [K04630]
* GNAI3 (100089995): guanine nucleotide-binding protein G(k) subunit alpha-like [K04630]
* 100080691: guanine nucleotide-binding protein G(q) subunit alpha-like [K04634]
* 100080718: guanine nucleotide-binding protein G(q) subunit alpha-like [K04634]
* GNA11 (100084804): guanine nucleotide-binding protein subunit alpha-11-like [K04635]
* 114808753: guanine nucleotide-binding protein subunit alpha-11-like [K04635]
* 100078905: guanine nucleotide-binding protein subunit alpha-13-like [K04639]
* GNA13 (103166871): guanine nucleotide-binding protein subunit alpha-13 isoform X1 [K04639]
* CACNA1C (100082618): voltage-dependent L-type calcium channel subunit alpha-1C [K04850]
* CACNA1D (100077296): voltage-dependent L-type calcium channel subunit alpha-1D [K04851]
* CACNA1F (100075939): voltage-dependent L-type calcium channel subunit alpha-1F-like [K04853]
* CACNA1S (100093447): voltage-dependent L-type calcium channel subunit alpha-1S-like [K04857]
* KCNMA1 (100079144): calcium-activated potassium channel subunit alpha-1-like [K04936]
* KCNMB1 (100077694): calcium-activated potassium channel subunit beta-1-like [K04937]
* KCNMB2 (100074073): calcium-activated potassium channel subunit beta-2-like [K04938]
* KCNMB3 (100073915): calcium-activated potassium channel subunit beta-3-like [K04939]
* KCNMB4 (100079405): calcium-activated potassium channel subunit beta-4-like [K04941]
* CNGA1 (100087195): cyclic nucleotide gated channel alpha 1 [K04948]
* CNGB1 (100076857): cyclic nucleotide gated channel beta 1 [K04952]
* ITPR1 (100075749): inositol 1,4,5-trisphosphate receptor type 1 isoform X1 [K04958]
* 100681668: inositol 1 [K04958]
* ITPR2 (103164954): inositol 1,4,5-trisphosphate receptor type 2 [K04959]
* ITPR3 (100088770): inositol 1,4,5-trisphosphate receptor type 3 [K04960]
* TRPC6 (100079408): transient receptor potential cation channel subfamily C member 6 [K04969]
* KCNJ8 (100090648): potassium inwardly-rectifying channel subfamily J member 8 [K05001]
* KCNU1 (100082109): potassium channel subfamily U member 1-like [K05274]
* SLC8A1 (100074200): solute carrier family 8 (sodium/calcium exchanger), member 1 [K05849]
* SLC8A3 (100088707): sodium/calcium exchanger 3-like [K05849]
* SLC8A2 (100092005): LOW QUALITY PROTEIN: sodium/calcium exchanger 2 [K05849]
* ATP2B1 (100074008): ATPase, Ca++ transporting, plasma membrane 1 [K05850; EC 7.2.2.10]
* ATP2B2 (100074053): plasma membrane calcium-transporting ATPase 2 isoform X1 [K05850; EC 7.2.2.10]
* 100077867: plasma membrane calcium-transporting ATPase 1-like [K05850; EC 7.2.2.10]
* ATP2B3 (100078819): ATPase, Ca++ transporting, plasma membrane 3 [K05850; EC 7.2.2.10]
* ATP2B4 (100089144): ATPase, Ca++ transporting, plasma membrane 4 [K05850; EC 7.2.2.10]
* PLN (100093363): cardiac phospholamban-like [K05852]
* ATP2A2 (100073740): ATPase, Ca++ transporting, cardiac muscle, slow twitch 2 [K05853; EC 7.2.2.10]
* ATP2A3 (100086258): LOW QUALITY PROTEIN: sarcoplasmic/endoplasmic reticulum calcium ATPase 3 [K05853; EC 7.2.2.10]
* ATP2A1 (100092580): sarcoplasmic/endoplasmic reticulum calcium ATPase 1 isoform X1 [K05853; EC 7.2.2.10]
* PLCB1 (100078508): 1-phosphatidylinositol-4 [K05858; EC 3.1.4.11]
* PLCB3 (100081349): 1-phosphatidylinositol 4,5-bisphosphate phosphodiesterase beta-3 [K05858; EC 3.1.4.11]
* PLCB4 (100084272): 1-phosphatidylinositol 4,5-bisphosphate phosphodiesterase beta-4 isoform X1 [K05858; EC 3.1.4.11]
* PLCB2 (100086536): 1-phosphatidylinositol 4,5-bisphosphate phosphodiesterase beta-2 [K05858; EC 3.1.4.11]
* VDAC1 (100079428): voltage-dependent anion-selective channel protein 1-like [K05862]
* SLC25A5 (100080434): ADP/ATP translocase 2-like [K05863]
* SLC25A4 (100087351): ADP/ATP translocase 1 [K05863]
* SLC25A31 (114812883): ADP/ATP translocase 4 [K05863]
* CREB1 (100093310): cyclic AMP-responsive element-binding protein 1-like [K05870]
* PPP3R1 (100083665): calcineurin subunit B type 1-like [K06268]
* CHP1 (100091649): calcium-binding protein p22-like [K06268]
* PPP1CC (100074395): serine/threonine-protein phosphatase PP1-gamma catalytic subunit-like [K06269; EC 3.1.3.16]
* PPP1CB (100078635): serine/threonine-protein phosphatase PP1-beta catalytic subunit-like [K06269; EC 3.1.3.16]
* PPP1CA (100092226): serine/threonine-protein phosphatase PP1-alpha catalytic subunit isoform X1 [K06269; EC 3.1.3.16]
* PPP1R12A (100077235): protein phosphatase 1 regulatory subunit 12A-like [K06270]
* VASP (100092830): vasodilator-stimulated phosphoprotein-like [K06274]
* IRS2 (114805830): insulin receptor substrate 2 [K07187]
* PRKG1 (100073431): protein kinase, cGMP-dependent, type I [K07376; EC 2.7.11.12]
* 100075531: cGMP-dependent protein kinase 2-like [K07376; EC 2.7.11.12]
* PRKG2 (100082499): cGMP-dependent protein kinase 2-like [K07376, K19477; EC 2.7.11.12, 2.7.11.12]
* ADCY1 (103168601): LOW QUALITY PROTEIN: adenylate cyclase type 1 [K08041; EC 4.6.1.1]
* ADCY2 (100089708): adenylate cyclase 2 (brain) [K08042; EC 4.6.1.1]
* ADCY3 (100085901): adenylate cyclase 3 [K08043; EC 4.6.1.1]
* ADCY4 (103168714): adenylate cyclase type 4 isoform X1 [K08044; EC 4.6.1.1]
* ADCY5 (114811232): adenylate cyclase type 5 [K08045; EC 4.6.1.1]
* ADCY6 (100081118): adenylate cyclase type 6-like [K08046; EC 4.6.1.1]
* ADCY7 (100076221): adenylate cyclase type 7-like [K08047; EC 4.6.1.1]
* ADCY8 (100077908): adenylate cyclase 8 (brain) [K08048; EC 4.6.1.1]
* ADCY9 (100080569): adenylate cyclase type 9-like [K08049; EC 4.6.1.1]
* CREB5 (100080655): cyclic AMP-responsive element-binding protein 5-like [K09047]
* CREB3L1 (100076562): cyclic AMP-responsive element-binding protein 3-like protein 1-like [K09048]
* CREB3L3 (100078176): cyclic AMP-responsive element-binding protein 3-like protein 3-like [K09048]
* CREB3L2 (100092528): cyclic AMP-responsive element-binding protein 3-like protein 2-like [K09048]
* CREB3 (103165821): cyclic AMP-responsive element-binding protein 3 [K09048]
* ATF6B (100080771): cyclic AMP-dependent transcription factor ATF-6 beta-like [K09049]
* GATA4 (100084508): transcription factor GATA-4 isoform X1 [K09183]
* MEF2A (100076657): MADS-box transcription enhancer factor 2A [K09260]
* MEF2B (100078586): MADS-box transcription enhancer factor 2B [K09261]
* MEF2D (100085110): MADS-box transcription enhancer factor 2D [K09262]
* PPIF (100073904): peptidyl-prolyl cis-trans isomerase F [K09565; EC 5.2.1.8]
* GUCY1A1 (100075186): guanylate cyclase soluble subunit alpha-3-like [K12318; EC 4.6.1.2]
* GUCY1A2 (100077965): guanylate cyclase soluble subunit alpha-2-like [K12318; EC 4.6.1.2]
* GUCY1B1 (100079900): guanylate cyclase 1, soluble, beta 3 [K12319; EC 4.6.1.2]
* 100082922: guanylate cyclase soluble subunit beta-2-like [K12319; EC 4.6.1.2]
* NPR1 (103166385): atrial natriuretic peptide receptor 1 [K12323; EC 4.6.1.2]
* 100078016: atrial natriuretic peptide receptor 1-like [K12324; EC 4.6.1.2]
* NPR2 (100087666): natriuretic peptide receptor B/guanylate cyclase B (atrionatriuretic peptide receptor B) [K12324; EC 4.6.1.2]
* NPPA (100086091): natriuretic peptides A-like [K12334]
* NPPB (100087492): natriuretic peptide B [K12335]
* NPPC (100084710): C-type natriuretic peptide-like [K12336]
* IRAG1 (100078702): protein MRVI1-like [K12337]
* MYL9 (100073924): myosin regulatory light polypeptide 9-like [K12755]
* NOS3 (100091599): nitric oxide synthase 3 (endothelial cell) [K13242; EC 1.14.13.39]
* PDE3B (100088979): cGMP-inhibited 3' [K13296; EC 3.1.4.17]
* PDE5A (100081836): phosphodiesterase 5A, cGMP-specific [K13762; EC 3.1.4.35]
* VDAC2 (100075011): voltage-dependent anion-selective channel protein 2-like [K15040]
* VDAC3 (100076584): voltage-dependent anion-selective channel protein 3-like [K15041]
* 100073710: insulin receptor substrate 1-like [K16172]
* IRS1 (103170729): insulin receptor substrate 1 [K16172]
* NFATC4 (114815911): nuclear factor of activated T-cells, cytoplasmic 4 [K17334]
* 114808089: insulin receptor substrate 3 [K17445]
* 100088789: myosin heavy chain 6/7 [K17751]
* MYH6 (100089536): myosin-6 [K17751]
* PRKCE (103168168): protein kinase C epsilon type isoform X1 [K18050; EC 2.7.11.13]
* RGS2 (100086340): regulator of G-protein signaling 2 [K18154]
* 100085552: cGMP-dependent 3',5'-cyclic phosphodiesterase [K18283; EC 3.1.4.17]
* PDE3A (100090398): cGMP-inhibited 3',5'-cyclic phosphodiesterase A isoform X1 [K19021; EC 3.1.4.17]
* PIK3CG (100078046): phosphatidylinositol-4 [K21289; EC 2.7.1.153]
* PIK3R5 (100084050): phosphoinositide 3-kinase regulatory subunit 5-like [K21290]
* PIK3R6 (103169312): phosphoinositide 3-kinase regulatory subunit 6 [K21290]
